Valine, leucine and isoleucine biosynthesis - Sulfuriroseicoccus oceanibius
KEGG pathway soa00290
Organism: Sulfuriroseicoccus oceanibius (Prokaryotes > Bacteria > Verrucomicrobiota > Sulfuriroseicoccus)
Genes are placed on KEGG's reference pathway by orthology. The organism may not use every step.
Class: Metabolism > Amino acid metabolism

Valine/isoleucine biosynthesis, pyruvate => valine / 2-oxobutanoate => isoleucine (module M00019, complete in this genome)
1. Pyruvate => (S)-2-Acetolactate. (S)-2-Acetolactate + CO2 <=> 2 Pyruvate (R00226, EC 2.2.1.6). Catalysed by acetolactate synthase I/II/III large subunit: ilvB (G3M56_000125); acetolactate synthase I/III small subunit: ilvN (G3M56_000120).
2. (S)-2-Acetolactate <=> 3-Hydroxy-3-methyl-2-oxobutanoic acid (R05071, EC 1.1.1.86). Catalysed by ketol-acid reductoisomerase: ilvC (G3M56_002885).
3. 3-Hydroxy-3-methyl-2-oxobutanoic acid <=> (R)-2,3-Dihydroxy-3-methylbutanoate. (R)-2,3-Dihydroxy-3-methylbutanoate + NADP+ <=> 3-Hydroxy-3-methyl-2-oxobutanoic acid + NADPH + H+ (R04440, EC 1.1.1.86). Catalysed by ketol-acid reductoisomerase: ilvC.
* Alternative to steps 2-3: (S)-2-Acetolactate => (R)-2,3-Dihydroxy-3-methylbutanoate. (R)-2,3-Dihydroxy-3-methylbutanoate + NADP+ <=> (S)-2-Acetolactate + NADPH + H+ (R04439, EC 1.1.1.86). Catalysed by ketol-acid reductoisomerase: ilvC.
4. (R)-2,3-Dihydroxy-3-methylbutanoate => 3-Methyl-2-oxobutanoic acid. (R)-2,3-Dihydroxy-3-methylbutanoate <=> 3-Methyl-2-oxobutanoic acid + H2O (R04441, EC 4.2.1.9). Catalysed by dihydroxy-acid dehydratase: ilvD (G3M56_004485).
5. 3-Methyl-2-oxobutanoic acid => L-Valine. L-Valine + 2-Oxoglutarate <=> 3-Methyl-2-oxobutanoic acid + L-Glutamate (R01214, EC 2.6.1.42). Catalysed by branched-chain amino acid aminotransferase: G3M56_010735, ilvE (G3M56_013630).
6. New starting compound: 2-Oxobutanoate => (S)-2-Aceto-2-hydroxybutanoate. Pyruvate + 2-Oxobutanoate <=> (S)-2-Aceto-2-hydroxybutanoate + CO2 (R08648, EC 2.2.1.6). Catalysed by acetolactate synthase I/II/III large subunit: ilvB; acetolactate synthase I/III small subunit: ilvN.
7. (S)-2-Aceto-2-hydroxybutanoate <=> (R)-3-Hydroxy-3-methyl-2-oxopentanoate (R05069, EC 1.1.1.86). Catalysed by ketol-acid reductoisomerase: ilvC.
8. (R)-3-Hydroxy-3-methyl-2-oxopentanoate <=> (R)-2,3-Dihydroxy-3-methylpentanoate. (R)-2,3-Dihydroxy-3-methylpentanoate + NADP+ <=> (R)-3-Hydroxy-3-methyl-2-oxopentanoate + NADPH + H+ (R05068, EC 1.1.1.86). Catalysed by ketol-acid reductoisomerase: ilvC.
9. (R)-2,3-Dihydroxy-3-methylpentanoate => (S)-3-Methyl-2-oxopentanoic acid. (R)-2,3-Dihydroxy-3-methylpentanoate <=> (S)-3-Methyl-2-oxopentanoic acid + H2O (R05070, EC 4.2.1.9). Catalysed by dihydroxy-acid dehydratase: ilvD.
10. (S)-3-Methyl-2-oxopentanoic acid => L-Isoleucine. L-Isoleucine + 2-Oxoglutarate <=> (S)-3-Methyl-2-oxopentanoic acid + L-Glutamate (R02199, EC 2.6.1.42). Catalysed by branched-chain amino acid aminotransferase: G3M56_010735, ilvE.

Leucine biosynthesis, 2-oxoisovalerate => 2-oxoisocaproate (module M00432, complete in this genome)
1. 3-Methyl-2-oxobutanoic acid + Acetyl-CoA => alpha-Isopropylmalate. alpha-Isopropylmalate + CoA <=> Acetyl-CoA + 3-Methyl-2-oxobutanoic acid + H2O (R01213, EC 2.3.3.13). Catalysed by 2-isopropylmalate synthase: leuA (G3M56_002455).
2. alpha-Isopropylmalate <=> (2R,3S)-3-Isopropylmalate. alpha-Isopropylmalate <=> 2-Isopropylmaleate + H2O (R03968, EC 4.2.1.33). Catalysed by 3-isopropylmalate/(R)-2-methylmalate dehydratase large subunit: leuC (G3M56_014245); 3-isopropylmalate/(R)-2-methylmalate dehydratase small subunit: leuD (G3M56_014235). Then: (2R,3S)-3-Isopropylmalate <=> 2-Isopropylmaleate + H2O (R04001, EC 4.2.1.33). Catalysed by 3-isopropylmalate/(R)-2-methylmalate dehydratase large subunit: leuC; 3-isopropylmalate/(R)-2-methylmalate dehydratase small subunit: leuD.
3. (2R,3S)-3-Isopropylmalate => 4-Methyl-2-oxopentanoate. (2R,3S)-3-Isopropylmalate + NAD+ <=> (2S)-2-Isopropyl-3-oxosuccinate + NADH + H+ (R04426, EC 1.1.1.85). Catalysed by 3-isopropylmalate dehydrogenase: leuB (G3M56_008965). Then: 4-Methyl-2-oxopentanoate + CO2 <=> (2S)-2-Isopropyl-3-oxosuccinate (R01652). Non-enzymatic.

Isoleucine biosynthesis, pyruvate => 2-oxobutanoate (module M00535, partly present)
1. Pyruvate => (R)-2-Methylmalate. Reaction R07399. No gene is listed for this step.
2. (R)-2-Methylmalate => 2-Methylmaleate. (R)-2-Methylmalate <=> 2-Methylmaleate + H2O (R03896, EC 4.2.1.35). Catalysed by 3-isopropylmalate/(R)-2-methylmalate dehydratase large subunit: leuC; 3-isopropylmalate/(R)-2-methylmalate dehydratase small subunit: leuD.
3. 2-Methylmaleate => D-erythro-3-Methylmalate. 2-Methylmaleate + H2O <=> D-erythro-3-Methylmalate (R03898, EC 4.2.1.35). Catalysed by 3-isopropylmalate/(R)-2-methylmalate dehydratase large subunit: leuC; 3-isopropylmalate/(R)-2-methylmalate dehydratase small subunit: leuD.
4. D-erythro-3-Methylmalate => 2-Oxobutanoate. 2-Oxobutanoate + CO2 + NADH + H+ <=> D-erythro-3-Methylmalate + NAD+ (R00994, EC 1.1.1.85). Catalysed by 3-isopropylmalate dehydrogenase: leuB.

Further reactions
* L-Threonine => 2-Oxobutanoate. L-Threonine <=> 2-Oxobutanoate + Ammonia (R00996, EC 4.3.1.19). Catalysed by threonine dehydratase: G3M56_003840.
* 3-Methyl-2-oxobutanoic acid <=> L-Valine. L-Valine + Pyruvate <=> 3-Methyl-2-oxobutanoic acid + L-Alanine (R01215, EC 2.6.1.66). Catalysed by valine--pyruvate aminotransferase: G3M56_002220.
* L-Leucine <=> 4-Methyl-2-oxopentanoate. L-Leucine + 2-Oxoglutarate <=> 4-Methyl-2-oxopentanoate + L-Glutamate (R01090, EC 2.6.1.42). Catalysed by branched-chain amino acid aminotransferase: G3M56_010735, ilvE.

Compounds on the reference map, across all species
Pyruvate; Acetyl-CoA; 2-Oxobutanoate; L-Leucine; 3-Methyl-2-oxobutanoic acid; L-Valine; L-Threonine; 4-Methyl-2-oxopentanoate; L-Isoleucine; (S)-3-Methyl-2-oxopentanoic acid; 2-Methylmaleate; alpha-Isopropylmalate; (R)-2-Methylmalate; 2-Isopropylmaleate; 3-Hydroxy-3-methyl-2-oxobutanoic acid; (2S)-2-Isopropyl-3-oxosuccinate; (R)-2,3-Dihydroxy-3-methylbutanoate; (2R,3S)-3-Isopropylmalate; (S)-2-Aceto-2-hydroxybutanoate; (R)-2,3-Dihydroxy-3-methylpentanoate; (S)-2-Acetolactate; D-erythro-3-Methylmalate; (R)-3-Hydroxy-3-methyl-2-oxopentanoate

Modules complete in this genome
* Valine/isoleucine biosynthesis, pyruvate => valine / 2-oxobutanoate => isoleucine (M00019)
* Isoleucine biosynthesis, threonine => 2-oxobutanoate => isoleucine (M00570)
* Leucine biosynthesis, 2-oxoisovalerate => 2-oxoisocaproate (M00432)

Related pathways
* Glycine, serine and threonine metabolism; Valine, leucine and isoleucine degradation; Pyruvate metabolism
